Lipid IV(A) biosynthesis in Flavobacterium cauense R2A-7

Class: Glycolipid biosynthesis. Proteins placed by automatic annotation (unreviewed entries).

Sub-pathway: lipid IV(A) from (3R)-3-hydroxytetradecanoyl-[acyl-carrier-protein] and UDP-N-acetyl-alpha-D-glucosamine
Step 2 of 6: UDP-3-O-acyl-N-acetylglucosamine deacetylase (EC 3.5.1.108); 3-hydroxyacyl-[acyl-carrier-protein] dehydratase (EC 4.2.1.59). Genes: lpxC (IP98_00857, V6RXE8)
  a UDP-3-O-[(3R)-3-hydroxyacyl]-N-acetyl-alpha-D-glucosamine + H2O = a UDP-3-O-[(3R)-3-hydroxyacyl]-alpha-D-glucosamine + acetate [RHEA:67816]
  a (3R)-hydroxyacyl-[ACP] = a (2E)-enoyl-[ACP] + H2O [RHEA:13097]
Step 6 of 6: tetraacyldisaccharide 4'-kinase (EC 2.7.1.130). Genes: lpxK (IP98_02158, V6S1Z0)
  a lipid A disaccharide + ATP = a lipid IVA + ADP + H(+) [RHEA:67840]
